# Nucleotide metabolism > purines > catabolism > allantoinase

Organism: Cenchrus purpureus
Source: MapMan bin assignment (PLAZA 5.0)

Genes assigned to this bin (5):
- GWHGAORA020660
- GWHGAORA020725
- GWHGAORA020740
- GWHGAORA063644
- GWHGAORA063671

Identifier: 6.1.5.7
Parent bin: Nucleotide metabolism > purines > catabolism
